# CALB1
Organism: Homo sapiens
Evidence: text mining, prediction, high-throughput screens or automatic expansion of pathway diagrams; not curated as such by hand
Identifier: P05937
Protein name: Calbindin

Text-mined or predicted regulation:
1. CDX1 (Homeobox protein CDX-1) induces transcription of CALB1 [ExTRI; PMID 18979632]
2. Transcription factors without a cited paper, each regulates transcription of CALB1: CTCF, E2F1, FOS, FOXA1, HNF4A, STAT1, TP53 [PAZAR, DoRothEA confidence D]; NCOA3 [ReMap, DoRothEA confidence D]